Organism: Oryza sativa ssp. indica
Source: MapMan bin assignment (PLAZA 5.0)

Genes assigned to this bin (2):
- OsR498G0100149000.01
- OsR498G0100149600.01

MapMan bin: Vesicle trafficking > endocytic trafficking > ESCRT-mediated sorting > VPS4-VTA1 ESCRT-disassembly complex > ATPase component VPS4/SKD1
Identifier: 22.4.1.4.1
Parent bin: Vesicle trafficking > endocytic trafficking > ESCRT-mediated sorting > VPS4-VTA1 ESCRT-disassembly complex
